Pathway: Lysine biosynthesis - Microaceticoccus formicicus
KEGG pathway mfom00300
Organism: Microaceticoccus formicicus (Prokaryotes > Bacteria > other Bacillota > Microaceticoccus)
Projected from a reference pathway through KEGG orthologs, so not all of it need apply to this organism.
Only part of this genome's gene assignments is listed here.
Class: Metabolism > Amino acid metabolism

Lysine biosynthesis, DAP dehydrogenase pathway, aspartate => lysine (module M00526, complete in this genome)
(1) L-Aspartate => 4-Phospho-L-aspartate. Reaction R00480.
(2) 4-Phospho-L-aspartate => L-Aspartate 4-semialdehyde. Reaction R02291.
(3) L-Aspartate 4-semialdehyde => (2S,4S)-4-Hydroxy-2,3,4,5-tetrahydrodipicolinate. L-Aspartate 4-semialdehyde + Pyruvate <=> (2S,4S)-4-Hydroxy-2,3,4,5-tetrahydrodipicolinate + H2O (R10147, EC 4.3.3.7). Catalysed by 4-hydroxy-tetrahydrodipicolinate synthase: dapA (VZL98_09410).
(4) (2S,4S)-4-Hydroxy-2,3,4,5-tetrahydrodipicolinate => 2,3,4,5-Tetrahydrodipicolinate. 2,3,4,5-Tetrahydrodipicolinate + NAD+ + H2O <=> (2S,4S)-4-Hydroxy-2,3,4,5-tetrahydrodipicolinate + NADH + H+ (R04198, EC 1.17.1.8). Catalysed by 4-hydroxy-tetrahydrodipicolinate reductase: dapB (VZL98_09415). Alternatively: 2,3,4,5-Tetrahydrodipicolinate + NADP+ + H2O <=> (2S,4S)-4-Hydroxy-2,3,4,5-tetrahydrodipicolinate + NADPH + H+ (R04199, EC 1.17.1.8). Catalysed by 4-hydroxy-tetrahydrodipicolinate reductase: dapB.
(5) 2,3,4,5-Tetrahydrodipicolinate => L-2-Amino-6-oxoheptanedioate. L-2-Amino-6-oxoheptanedioate <=> 2,3,4,5-Tetrahydrodipicolinate + H2O (R04336). Non-enzymatic.
(6) L-2-Amino-6-oxoheptanedioate <=> meso-2,6-Diaminoheptanedioate. Reaction R02755.
(7) meso-2,6-Diaminoheptanedioate => L-Lysine. meso-2,6-Diaminoheptanedioate <=> L-Lysine + CO2 (R00451, EC 4.1.1.20). Catalysed by diaminopimelate decarboxylase: lysA (VZL98_09395).

Further reactions
N-Succinyl-LL-2,6-diaminoheptanedioate => LL-2,6-Diaminoheptanedioate. N-Succinyl-LL-2,6-diaminoheptanedioate + H2O <=> Succinate + LL-2,6-Diaminoheptanedioate (R02734, EC 3.5.1.18). Catalysed by succinyl-diaminopimelate desuccinylase: VZL98_11450.
UDP-N-acetylmuramoyl-L-alanyl-gamma-D-glutamyl-meso-2,6-diaminopimelate => UDP-N-acetylmuramoyl-L-alanyl-D-glutamyl-6-carboxy-L-lysyl-D-alanyl-D-alanine. ATP + UDP-N-acetylmuramoyl-L-alanyl-gamma-D-glutamyl-meso-2,6-diaminopimelate + D-Alanyl-D-alanine <=> ADP + Orthophosphate + UDP-N-acetylmuramoyl-L-alanyl-D-glutamyl-6-carboxy-L-lysyl-D-alanyl-D-alanine (R04617, EC 6.3.2.10). Catalysed by UDP-N-acetylmuramoyl-tripeptide--D-alanyl-D-alanine ligase: murF (VZL98_10905).

Modules complete in this genome
Lysine biosynthesis, DAP dehydrogenase pathway, aspartate => lysine (M00526)
